A KEGG organism pathway
Organism: Vibrio syngnathi (Prokaryotes > Bacteria > other Gammaproteobacteria > Vibrio)
Projected from a reference pathway through KEGG orthologs, so not all of it need apply to this organism.

Reactions:
* L-Methionine => S-Adenosyl-L-methionine. Orthophosphate + Diphosphate + S-Adenosyl-L-methionine <=> ATP + L-Methionine + H2O (R00177, EC 2.5.1.6). Catalysed by S-adenosylmethionine synthetase: metK (K08M4_04520).
* cis-beta-D-Glucosyl-2-hydroxycinnamate => cis-2-Hydroxycinnamate. cis-beta-D-Glucosyl-2-hydroxycinnamate + H2O <=> cis-2-Hydroxycinnamate + D-Glucose (R04998, EC 3.2.1.21). Catalysed by beta-glucosidase: bglX (K08M4_16690); beta-glucosidase: bglB (K08M4_42420).
* 3-Dehydroshikimate => 3,5-Dehydroshikimate. 3-Dehydroshikimate + NADP+ <=> 3,5-Dehydroshikimate + NADPH + H+ (R12885, EC 1.1.1.25). Catalysed by shikimate dehydrogenase: aroE (K08M4_29420).

The pathway described above: Biosynthesis of various plant secondary metabolites - Vibrio syngnathi
KEGG pathway vsy00999
Class: Metabolism > Biosynthesis of other secondary metabolites
